EMBL GEMs Sulfurimonas denitrificans DSM 1251: Arginine and proline metabolism
Organism: Sulfurimonas denitrificans DSM 1251
33 reactions and 25 genes.
The model file names no subsystems; reactions are grouped by the subsystem or pathway that their identifiers have in BiGG, VMH, KEGG or MetaCyc, so a group may be only a fragment of its pathway.

1. Acetylornithine deacetylase (ACODA), EC 3.5.1.16
   N2-Acetyl-L-ornithine + H2O => Acetate + Ornithine  (cytosol)

2. Ornithine carbamoyltransferase (OCBT), EC 2.1.3.3
   Carbamoyl phosphate + Ornithine <=> L-Citrulline + H+ + Phosphate  (cytosol)
   Genes: WP_041672415.1

3. Argininosuccinate synthase (ARGSS), EC 6.3.4.5
   L-Aspartate + ATP + L-Citrulline => AMP + N(omega)-(L-Arginino)succinate + H+ + Diphosphate  (cytosol)
   Genes: WP_011371662.1 or WP_011373002.1

4. Argininosuccinate lyase (ARGSL), EC 4.3.2.1
   N(omega)-(L-Arginino)succinate <=> L-Arginine + Fumarate  (cytosol)
   Genes: WP_011372496.1

5. Arginine decarboxylase (ARGDC), EC 4.1.1.19
   L-Arginine + H+ => Agmatine + CO2  (cytosol)
   Genes: WP_011372762.1

6. Adenosylmethionine decarboxylase (ADMDC), EC 4.1.1.50
   S-Adenosyl-L-methionine + H+ => S-Adenosylmethioninamine + CO2  (cytosol)

7. Spermidine synthase (SPMS), EC 2.5.1.16
   S-Adenosylmethioninamine + Putrescine => 5-Methylthioadenosine + H+ + Spermidine  (cytosol)
   Genes: WP_011373662.1

8. Methylthioadenosine nucleosidase (MTAN), EC 3.2.2.9
   5-Methylthioadenosine + H2O => 5-Methylthio-D-ribose + Adenine  (cytosol)
   Genes: WP_011373021.1

9. 5-methylthioribose kinase (MTRK), EC 2.7.1.100
   5-Methylthio-D-ribose + ATP => ADP + H+ + 5-Methylthio-5-deoxy-D-ribose 1-phosphate  (cytosol)
   Genes: WP_011373586.1

10. 5-methylthioribose-1-phosphate isomerase (MTRI), EC 5.3.1.23
   5-Methylthio-5-deoxy-D-ribose 1-phosphate <=> 5-Methylthio-5-deoxy-D-ribulose 1-phosphate  (cytosol)
   Genes: WP_011373585.1 or WP_011373586.1

11. 5-Methylthio-5-deoxy-D-ribulose 1-phosphate dehydratase (MDRPD), EC 4.2.1.109
   5-Methylthio-5-deoxy-D-ribulose 1-phosphate => H2O + 2,3-diketo-5-methylthio-1-phosphopentane  (cytosol)

12. 2,3-diketo-5-methylthio-1-phosphopentane degradation reaction (DKMPPD3)
   3 H2O + 2 NAD+ + 2,3-diketo-5-methylthio-1-phosphopentane => Formate + 4 H+ + 2 NADH + Phosphate + 2-keto-4-methylthiobutyrate  (cytosol)

13. 2-keto-4-methylthiobutyrate transamination (UNK3), EC 2.6.1.5, 2.6.1.57
   L-Glutamate + 2-keto-4-methylthiobutyrate => 2-Oxoglutarate + L-Methionine  (cytosol)

14. 4-aminobutyrate transaminase (ABTA), EC 2.6.1.19
   4-Aminobutanoate + 2-Oxoglutarate => L-Glutamate + Succinic semialdehyde  (cytosol)

15. N-acetylglutamate synthase (ACGS), EC 2.3.1.1
   Acetyl-CoA + L-Glutamate => N-Acetyl-L-glutamate + CoA + H+  (cytosol)
   Genes: WP_011372705.1 or WP_011373218.1

16. Acetylglutamate kinase (ACGK), EC 2.7.2.8
   N-Acetyl-L-glutamate + ATP => N-Acetyl-L-glutamyl 5-phosphate + ADP  (cytosol)
   Genes: WP_011372484.1

17. N-acetyl-g-glutamyl-phosphate reductase (AGPR), EC 1.2.1.38
   N-Acetyl-L-glutamate 5-semialdehyde + NADP+ + Phosphate <=> N-Acetyl-L-glutamyl 5-phosphate + H+ + NADPH  (cytosol)
   Genes: WP_011373162.1

18. Acetylornithine transaminase (ACOTA), EC 2.6.1.11
   N2-Acetyl-L-ornithine + 2-Oxoglutarate <=> N-Acetyl-L-glutamate 5-semialdehyde + L-Glutamate  (cytosol)
   Genes: WP_011372884.1

19. Glutamate 5-kinase (GLU5K), EC 2.7.2.11
   ATP + L-Glutamate => ADP + L-Glutamate 5-phosphate  (cytosol)
   Genes: WP_011373042.1 or WP_011373302.1

20. Glutamate-5-semialdehyde dehydrogenase (G5SD), EC 1.2.1.41
   L-Glutamate 5-phosphate + H+ + NADPH => L-Glutamate 5-semialdehyde + NADP+ + Phosphate  (cytosol)
   Genes: WP_011372424.1

21. L-glutamate 5-semialdehyde dehydratase (spontaneous) (G5SADs)
   L-Glutamate 5-semialdehyde => 1-Pyrroline-5-carboxylate + H+ + H2O  (cytosol)
   Genes: none (spontaneous)

22. 1-pyrroline-5-carboxylate dehydrogenase (P5CD), EC 1.5.1.12
   1-Pyrroline-5-carboxylate + 2 H2O + NAD+ => L-Glutamate + H+ + NADH  (cytosol)
   Genes: WP_011372957.1

23. Pyrroline-5-carboxylate reductase (P5CR), EC 1.5.1.2
   1-Pyrroline-5-carboxylate + 2 H+ + NADPH => NADP+ + L-Proline  (cytosol)
   Genes: WP_011372423.1

24. Proline dehydrogenase (PROD2), EC 1.5.99.8
   FAD + L-Proline => 1-Pyrroline-5-carboxylate + FADH2 + H+  (cytosol)
   Genes: WP_011372957.1

25. Pyrroline-5-carboxylate reductase(nadh) (P5CRx), EC 1.5.99.8
   1-Pyrroline-5-carboxylate + 2 H+ + NADH => NAD+ + L-Proline  (cytosol)
   Genes: WP_011372423.1

26. Succinate-semialdehyde dehydrogenase (NAD) (SSALx), EC 1.2.1.24
   H2O + NAD+ + Succinic semialdehyde => 2 H+ + NADH + Succinate  (cytosol)
   Genes: WP_011373513.1

27. Succinate-semialdehyde dehydrogenase (NADP) (SSALy), EC 1.2.1.79
   H2O + NADP+ + Succinic semialdehyde => 2 H+ + NADPH + Succinate  (cytosol)
   Genes: WP_011373513.1

28. Putrescine Transaminase (PTRCTA), EC 2.6.1.82
   2-Oxoglutarate + Putrescine => 4-Aminobutanal + L-Glutamate  (cytosol)

29. Aminobutyraldehyde dehydrogenase (ABUTD), EC 1.2.1.3
   4-Aminobutanal + H2O + NAD+ => 4-Aminobutanoate + 2 H+ + NADH  (cytosol)
   Genes: WP_011373513.1

30. Glutathionylspermidine synthetase (GSPMDS), EC 6.3.1.8, 6.3.1.9
   ATP + Reduced glutathione + Spermidine => ADP + Glutathionylspermidine + H+ + Phosphate  (cytosol)
   Genes: WP_011373100.1

31. Glutathionylspermidine amidase (GSPMDA), EC 3.5.1.-, 3.5.1.78
   Glutathionylspermidine + H2O => Reduced glutathione + Spermidine  (cytosol)
   Genes: WP_011373100.1

32. Aminopeptidase (pro-gly) (AMPTASEPG)
   H2O + L-Prolinylglycine => Glycine + L-Proline  (cytosol)
   Genes: WP_011372253.1 or WP_011372750.1

33. Carbamoyl-phosphate synthase (glutamine-hydrolysing) (CBPS), EC 6.3.5.5
   2 ATP + L-Glutamine + H2O + Bicarbonate => 2 ADP + Carbamoyl phosphate + L-Glutamate + 2 H+ + Phosphate  (cytosol)
   Genes: WP_011371716.1 and WP_011373096.1

Genes: WP_011373513.1, WP_011372484.1, WP_011372705.1, WP_011373218.1, WP_011372884.1, WP_011373162.1, WP_011372253.1, WP_011372750.1, WP_011372762.1, WP_011372496.1, WP_011371662.1, WP_011373002.1, WP_011371716.1, WP_011373096.1, WP_011372424.1, WP_011373042.1, WP_011373302.1, WP_011373100.1, WP_011373021.1, WP_011373585.1, WP_011373586.1, WP_041672415.1, WP_011372957.1, WP_011372423.1, WP_011373662.1